A KEGG organism pathway
Organism: Struthio camelus australis (South African ostrich) (Eukaryotes > Animals > Birds > Palaeognathae)
Projected from a reference pathway through KEGG orthologs, so not all of it need apply to this organism.

[Reaction sequence 1]
(1) beta-D-Glucose 6-phosphate => D-Glucono-1,5-lactone 6-phosphate. beta-D-Glucose 6-phosphate + NADP+ <=> D-Glucono-1,5-lactone 6-phosphate + NADPH + H+ (R02736, EC 1.1.1.363, 1.1.1.49). Catalysed by hexose-6-phosphate dehydrogenase: H6PD (104141890).
(2) D-Glucono-1,5-lactone 6-phosphate => 6-Phospho-D-gluconate. D-Glucono-1,5-lactone 6-phosphate + H2O <=> 6-Phospho-D-gluconate (R02035, EC 3.1.1.31). Catalysed by 6-phosphogluconolactonase: PGLS (104153909); hexose-6-phosphate dehydrogenase: H6PD.
(3) 6-Phospho-D-gluconate => D-Ribulose 5-phosphate. 6-Phospho-D-gluconate + NADP+ <=> D-Ribulose 5-phosphate + CO2 + NADPH + H+ (R01528, EC 1.1.1.44). Catalysed by 6-phosphogluconate dehydrogenase: PGD (104141877). Alternatively: 6-Phospho-D-gluconate + NAD+ <=> D-Ribulose 5-phosphate + CO2 + NADH + H+ (R10221, EC 1.1.1.343). Catalysed by 6-phosphogluconate dehydrogenase: PGD.
(4) D-Ribulose 5-phosphate <=> D-Xylulose 5-phosphate (R01529, EC 5.1.3.1). Catalysed by ribulose-phosphate 3-epimerase: 104153014.
(5) From the product of step 3: D-Ribulose 5-phosphate <=> D-Ribose 5-phosphate. D-Ribose 5-phosphate <=> D-Ribulose 5-phosphate (R01056, EC 5.3.1.6). Catalysed by ribose 5-phosphate isomerase A: RPIA (104151412).
(6) D-Ribose 5-phosphate + D-Xylulose 5-phosphate <=> Sedoheptulose 7-phosphate + D-Glyceraldehyde 3-phosphate. Sedoheptulose 7-phosphate + D-Glyceraldehyde 3-phosphate <=> D-Ribose 5-phosphate + D-Xylulose 5-phosphate (R01641, EC 2.2.1.1). Catalysed by transketolase: TKT (104152725).
(7) Sedoheptulose 7-phosphate + D-Glyceraldehyde 3-phosphate <=> D-Erythrose 4-phosphate + D-Fructose 6-phosphate (R08575, EC 2.2.1.2). Catalysed by transaldolase: TALDO1 (104141489).
(8) D-Erythrose 4-phosphate + D-Xylulose 5-phosphate <=> D-Fructose 6-phosphate + D-Glyceraldehyde 3-phosphate. D-Fructose 6-phosphate + D-Glyceraldehyde 3-phosphate <=> D-Erythrose 4-phosphate + D-Xylulose 5-phosphate (R01067, EC 2.2.1.1). Catalysed by transketolase: TKT.
(9) D-Fructose 6-phosphate <=> alpha-D-Glucose 6-phosphate. alpha-D-Glucose 6-phosphate <=> D-Fructose 6-phosphate (R13199, EC 5.3.1.9). Catalysed by glucose-6-phosphate isomerase: GPI (104146432).
(10) alpha-D-Glucose 6-phosphate <=> beta-D-Glucose 6-phosphate (R02739, EC 5.3.1.9). Catalysed by glucose-6-phosphate isomerase: GPI.

[Further reactions]
- D-Fructose 6-phosphate => D-Fructose 1,6-bisphosphate. ATP + D-Fructose 6-phosphate <=> ADP + D-Fructose 1,6-bisphosphate (R00756, EC 2.7.1.11). Catalysed by 6-phosphofructokinase 1: PFKL (104137800), PFKM (104142841), PFKP (104149997).
- D-Fructose 1,6-bisphosphate <=> D-Glyceraldehyde 3-phosphate. D-Fructose 1,6-bisphosphate <=> Glycerone phosphate + D-Glyceraldehyde 3-phosphate (R01068, EC 4.1.2.13). Catalysed by fructose-bisphosphate aldolase, class I: ALDOB (104149551).
- D-Ribose 5-phosphate <=> 5-Phospho-alpha-D-ribose 1-diphosphate. ATP + D-Ribose 5-phosphate <=> AMP + 5-Phospho-alpha-D-ribose 1-diphosphate (R01049, EC 2.7.6.1). Catalysed by ribose-phosphate pyrophosphokinase: PRPS2 (104149809), PRPS1 (104152348).
- D-Fructose 1,6-bisphosphate => D-Fructose 6-phosphate. D-Fructose 1,6-bisphosphate + H2O <=> D-Fructose 6-phosphate + Orthophosphate (R00762, EC 3.1.3.11). Catalysed by fructose-1,6-bisphosphatase I: 104142458, FBP2 (104143019), FBP1 (104143022).
- alpha-D-Glucose 6-phosphate <=> beta-D-Fructose 6-phosphate (R02740, EC 5.3.1.9). Catalysed by glucose-6-phosphate isomerase: GPI.
- D-Gluconic acid => 6-Phospho-D-gluconate. ATP + D-Gluconic acid <=> ADP + 6-Phospho-D-gluconate (R01737, EC 2.7.1.12). Catalysed by gluconokinase: IDNK (104140643), 104144873.
- D-Glycerate => 2-Phospho-D-glycerate. D-Glycerate + ATP <=> 2-Phospho-D-glycerate + ADP (R08572, EC 2.7.1.165). Catalysed by glycerate 2-kinase: GLYCTK (104139419).
- D-Glucono-1,5-lactone => D-Gluconic acid. D-Glucono-1,5-lactone + H2O <=> D-Gluconic acid (R01519, EC 3.1.1.17). Catalysed by gluconolactonase: 104138681, 104138682.
- D-Ribose <=> D-Ribose 5-phosphate. ATP + D-Ribose <=> ADP + D-Ribose 5-phosphate (R01051, EC 2.7.1.15). Catalysed by ribokinase: RBKS (104144973).
- alpha-D-Ribose 1-phosphate <=> D-Ribose 5-phosphate (R01057, EC 5.4.2.2, 5.4.2.7). Catalysed by phosphoglucomutase: PGM1 (104153063); phosphoglucomutase / phosphopentomutase: PGM2 (104143072).
- Sedoheptulose => Sedoheptulose 7-phosphate. ATP + Sedoheptulose <=> ADP + Sedoheptulose 7-phosphate (R01844, EC 2.7.1.14). Catalysed by sedoheptulokinase: SHPK (104142837).
- 2-Deoxy-D-ribose 1-phosphate <=> 2-Deoxy-D-ribose 5-phosphate (R02749, EC 5.4.2.7). Catalysed by phosphoglucomutase / phosphopentomutase: PGM2.
- 2-Deoxy-D-ribose 5-phosphate <=> D-Glyceraldehyde 3-phosphate. 2-Deoxy-D-ribose 5-phosphate <=> D-Glyceraldehyde 3-phosphate + Acetaldehyde (R01066, EC 4.1.2.4). Catalysed by deoxyribose-phosphate aldolase: DERA (104142152).
- Deoxyribose <=> 2-Deoxy-D-ribose 5-phosphate. 2-Deoxy-D-ribose 5-phosphate + ADP <=> Deoxyribose + ATP (R02750, EC 2.7.1.15). Catalysed by ribokinase: RBKS.

[Compounds on the reference map, across all species]
Pyruvate; D-Glucose; D-Fructose 6-phosphate; D-Ribose 5-phosphate; D-Glyceraldehyde 3-phosphate; 5-Phospho-alpha-D-ribose 1-diphosphate; D-Ribose; 3-Phospho-D-glycerate; D-Glucono-1,5-lactone; D-Ribulose 5-phosphate; 2-Dehydro-3-deoxy-D-gluconate; beta-D-Glucose; D-Xylulose 5-phosphate; D-Gluconic acid; D-Glycerate; D-Erythrose 4-phosphate; 6-Phospho-D-gluconate; D-Fructose 1,6-bisphosphate; D-Glyceraldehyde; alpha-D-Ribose 1-phosphate; 2-Phospho-D-glycerate; alpha-D-Glucose 6-phosphate; 2-Deoxy-D-ribose 1-phosphate; 2-Deoxy-D-ribose 5-phosphate; D-Ribose 1,5-bisphosphate; beta-D-Glucose 6-phosphate; D-Ribulose 1,5-bisphosphate; 6-Phospho-2-dehydro-D-gluconate; D-Glucono-1,5-lactone 6-phosphate; Deoxyribose; Sedoheptulose; 2-Amino-2-deoxy-D-gluconate; 2-Dehydro-3-deoxy-6-phospho-D-gluconate; Sedoheptulose 7-phosphate; D-arabino-Hex-3-ulose 6-phosphate; 2-Keto-D-gluconic acid; D-Glucosaminate-6-phosphate

The pathway described above: Pentose phosphate pathway - Struthio camelus australis (South African ostrich)
KEGG pathway scam00030
Class: Metabolism > Carbohydrate metabolism

The pentose phosphate pathway is a process of glucose turnover that produces NADPH as reducing equivalents and pentoses as essential parts of nucleotides. There are two different phases in the pathway. One is irreversible oxidative phase in which glucose-6P is converted to ribulose-5P by oxidative decarboxylation, and NADPH is generated. The other is reversible non-oxidative phase in which phosphorylated sugars are interconverted to generate xylulose-5P, ribulose-5P, and ribose-5P. Phosphoribosyl pyrophosphate (PRPP) formed from ribose-5P is an activated compound used in the biosynthesis of histidine and purine/pyrimidine nucleotides. This pathway map also shows the Entner-Doudoroff pathway where 6-P-gluconate is dehydrated and then cleaved into pyruvate and glyceraldehyde-3P.

[Modules complete in this genome]
- Pentose phosphate pathway (Pentose phosphate cycle) (M00004)
- PRPP biosynthesis, ribose-5P => PRPP (M00005)
- Pentose phosphate pathway, oxidative phase, glucose-6P => ribulose-5P (M00006)
- Pentose phosphate pathway, non-oxidative phase, fructose-6P => ribose-5P (M00007)

[Related pathways]
- Glycolysis / Gluconeogenesis; Pentose and glucuronate interconversions; Galactose metabolism; Purine metabolism; Pyrimidine metabolism; Histidine metabolism; Glyoxylate and dicarboxylate metabolism; Vitamin B6 metabolism
